MapMan bin: RNA processing > organelle machinery > RNA modification > C-to-U RNA editing > PPR-type RNA editing factor activities > RNA editing factor (ECB2/VAC1)
Species: Trochodendron aralioides
Database: MapMan bin assignment (PLAZA 5.0)
Identifier: 16.11.3.3.4.42
Parent bin: RNA processing > organelle machinery > RNA modification > C-to-U RNA editing > PPR-type RNA editing factor activities

Genes assigned to this bin (1):
- TAR371G0935
